IMP biosynthesis via de novo pathway in Pontibaca methylaminivorans

Class: Purine metabolism. Proteins placed by automatic annotation (unreviewed entries).

Sub-pathway: IMP from 5-formamido-1-(5-phospho-D-ribosyl)imidazole-4-carboxamide
Step 1 of 1: IMP cyclohydrolase (EC 3.5.4.10); phosphoribosylaminoimidazolecarboxamide formyltransferase (EC 2.1.2.3). Genes: purH (SAMN05421849_1895, A0A1R3WYX3)
  IMP + H2O = 5-formamido-1-(5-phospho-D-ribosyl)imidazole-4-carboxamide [RHEA:18445]
  (6R)-10-formyltetrahydrofolate + 5-amino-1-(5-phospho-beta-D-ribosyl)imidazole-4-carboxamide = 5-formamido-1-(5-phospho-D-ribosyl)imidazole-4-carboxamide + (6S)-5,6,7,8-tetrahydrofolate [RHEA:22192]

Sub-pathway: N(1)-(5-phospho-D-ribosyl)glycinamide from 5-phospho-alpha-D-ribose 1-diphosphate
Step 1 of 2: amidophosphoribosyltransferase (EC 2.4.2.14). Genes: purF (SAMN05421849_0495, A0A1R3WDT4)
  5-phospho-beta-D-ribosylamine + L-glutamate + diphosphate = 5-phospho-alpha-D-ribose 1-diphosphate + L-glutamine + H2O [RHEA:14905]
Step 2 of 2: phosphoribosylamine--glycine ligase (EC 6.3.4.13). Genes: purD (SAMN05421849_0784, A0A1R3WJN7)
  5-phospho-beta-D-ribosylamine + glycine + ATP = N(1)-(5-phospho-beta-D-ribosyl)glycinamide + ADP + phosphate + H(+) [RHEA:17453]

Sub-pathway: N(2)-formyl-N(1)-(5-phospho-D-ribosyl)glycinamide from N(1)-(5-phospho-D-ribosyl)glycinamide (10-formyl THF route)
Step 1 of 1: phosphoribosylglycinamide formyltransferase 1 (EC 2.1.2.2). Genes: purN (SAMN05421849_1930, A0A1R3X2L9)
  N(1)-(5-phospho-beta-D-ribosyl)glycinamide + (6R)-10-formyltetrahydrofolate = N(2)-formyl-N(1)-(5-phospho-beta-D-ribosyl)glycinamide + (6S)-5,6,7,8-tetrahydrofolate + H(+) [RHEA:15053]

Sub-pathway: 5-amino-1-(5-phospho-D-ribosyl)imidazole from N(2)-formyl-N(1)-(5-phospho-D-ribosyl)glycinamide
Step 1 of 2: phosphoribosylformylglycinamidine synthase (EC 6.3.5.3). Genes: purL (SAMN05421849_0415, A0A1R3WCU1)
  N(2)-formyl-N(1)-(5-phospho-beta-D-ribosyl)glycinamide + L-glutamine + ATP + H2O = 2-formamido-N(1)-(5-O-phospho-beta-D-ribosyl)acetamidine + L-glutamate + ADP + phosphate + H(+) [RHEA:17129]
Step 2 of 2: phosphoribosylformylglycinamidine cyclo-ligase (EC 6.3.3.1). Genes: purM (SAMN05421849_1929, A0A1R3WZ48)
  2-formamido-N(1)-(5-O-phospho-beta-D-ribosyl)acetamidine + ATP = 5-amino-1-(5-phospho-beta-D-ribosyl)imidazole + ADP + phosphate + H(+) [RHEA:23032]

Sub-pathway: 5-amino-1-(5-phospho-D-ribosyl)imidazole-4-carboxylate from 5-amino-1-(5-phospho-D-ribosyl)imidazole (N5-CAIR route)
Step 1 of 2: 5-(carboxyamino)imidazole ribonucleotide synthase (EC 6.3.4.18). Genes: purK (SAMN05421849_1531, A0A1R3WWA9)
  5-amino-1-(5-phospho-beta-D-ribosyl)imidazole + hydrogencarbonate + ATP = 5-carboxyamino-1-(5-phospho-D-ribosyl)imidazole + ADP + phosphate + 2 H(+) [RHEA:19317]
Step 2 of 2: 5-(carboxyamino)imidazole ribonucleotide mutase (EC 5.4.99.18). Genes: purE (SAMN05421849_1532, A0A1R3WUG9)
  5-carboxyamino-1-(5-phospho-D-ribosyl)imidazole + H(+) = 5-amino-1-(5-phospho-D-ribosyl)imidazole-4-carboxylate [RHEA:13193]

Sub-pathway: 5-amino-1-(5-phospho-D-ribosyl)imidazole-4-carboxamide from 5-amino-1-(5-phospho-D-ribosyl)imidazole-4-carboxylate
Step 1 of 2: phosphoribosylaminoimidazolesuccinocarboxamide synthase (EC 6.3.2.6). Genes: purC (SAMN05421849_2144, A0A1R3X596)
  5-amino-1-(5-phospho-D-ribosyl)imidazole-4-carboxylate + L-aspartate + ATP = (2S)-2-[5-amino-1-(5-phospho-beta-D-ribosyl)imidazole-4-carboxamido]succinate + ADP + phosphate + 2 H(+) [RHEA:22628]
Step 2 of 2: adenylosuccinate lyase (EC 4.3.2.2). Genes: SAMN05421849_2212 (A0A1R3X620)
  (2S)-2-[5-amino-1-(5-phospho-beta-D-ribosyl)imidazole-4-carboxamido]succinate = 5-amino-1-(5-phospho-beta-D-ribosyl)imidazole-4-carboxamide + fumarate [RHEA:23920]
  N(6)-(1,2-dicarboxyethyl)-AMP = fumarate + AMP [RHEA:16853]
